# RNA processing > organelle machinery > RNA modification > tRNA modification > MnmA pathway

Organism: Solanum tuberosum
Source: MapMan bin assignment (PLAZA 5.0)

RNA processing > organelle machinery > RNA modification > tRNA modification > MnmA pathway > tRNA thiouridylase (1):
- LOC102604997 (tRNA-specific 2-thiouridylase MnmA)

Identifier: 16.11.3.1.1
Parent bin: RNA processing > organelle machinery > RNA modification > tRNA modification
Child terms with annotated genes: RNA processing > organelle machinery > RNA modification > tRNA modification > MnmA pathway > tRNA thiouridylase (1)
